MapMan bin: Carbohydrate metabolism > nucleotide sugar biosynthesis > UDP-D-xylose biosynthesis > UDP-D-apiose / UPD-D-xylose synthetase
Species: Setaria italica
Database: MapMan bin assignment (PLAZA 5.0)
Identifier: 3.13.5.2
Parent bin: Carbohydrate metabolism > nucleotide sugar biosynthesis > UDP-D-xylose biosynthesis

Genes assigned to this bin (1):
- Seita.5G467000
